# Glycosaminoglycan degradation - Pestalotiopsis fici
KEGG pathway pfy00531
Organism: Pestalotiopsis fici (Eukaryotes > Fungi > Ascomycetes > Sordariomycetes)
Derived from the reference map by orthology, which does not show that the pathway is active here.
Class: Metabolism > Glycan biosynthesis and metabolism

Keratan sulfate degradation (module M00079, partly present)
1) Keratan sulfate => (Gal)2 (GlcNAc)2 (S)3. Reaction R07805. No gene is listed for this step.
2) (Gal)2 (GlcNAc)2 (S)3 => (Gal)2 (GlcNAc)2 (S)2. Reaction R07806. No gene is listed for this step.
3) (Gal)2 (GlcNAc)2 (S)2 => (Gal)1 (GlcNAc)2 (S)2. Reaction R07807. No gene is listed for this step.
4) (Gal)1 (GlcNAc)2 (S)2 => (Gal)1 (GlcNAc)2 (S)1. G13073 + H2O <=> G13074 + Sulfate (R07808, EC 3.1.6.14). Catalysed by N-acetylglucosamine-6-sulfatase: PFICI_00717, PFICI_00803, PFICI_05380, PFICI_06323, PFICI_08657, PFICI_15110.
5) (Gal)1 (GlcNAc)2 (S)1 => (Gal)1 (GlcNAc)1 (S)1. G13074 + H2O <=> G01391 + N-Acetyl-D-glucosamine (R07809, EC 3.2.1.52). Catalysed by hexosaminidase: PFICI_00041, PFICI_14023.
Alternative to steps 4-5: (Gal)1 (GlcNAc)2 (S)2 => (Gal)1 (GlcNAc)1 (S)1. G13073 + H2O <=> G01391 + N-Acetyl-D-glucosamine 6-sulfate (R07810, EC 3.2.1.52). Catalysed by hexosaminidase: PFICI_00041, PFICI_14023.

Further reactions
(GlcA)2 (GlcNAc)1 (S)1 => (GlcA)1 (GlcNAc)1 (S)1. G13040 + H2O <=> G09660 + D-Glucuronate (R07818, EC 3.2.1.31). Catalysed by beta-glucuronidase: PFICI_13445.
(GlcA)1 (GlcNAc)1 (S)1 => (GlcA)1 (GlcNAc)1. G09660 + H2O <=> G02632 + Sulfate (R07819, EC 3.1.6.14). Catalysed by N-acetylglucosamine-6-sulfatase: PFICI_00717, PFICI_00803, PFICI_05380, PFICI_06323, PFICI_08657, PFICI_15110.
(GlcA)2 (GlcNAc)2 => (GlcA)1 (GlcNAc)2. G00526 + H2O <=> G00711 + D-Glucuronate (R10830, EC 3.2.1.31). Catalysed by beta-glucuronidase: PFICI_13445.
(GlcA)1 (GlcNAc)2 <=> (GlcA)1 (GlcNAc)1. G00711 + H2O <=> G10008 + N-Acetyl-D-glucosamine (R10831, EC 3.2.1.52). Catalysed by beta-N-acetylhexosaminidase: PFICI_14287.
